One subsystem of EMBL GEMs Caldilinea aerophila DSM 14535 NBRC 104270, a genome-scale metabolic model of Caldilinea aerophila DSM 14535 NBRC 104270: 5 reactions and 6 genes.
The model file names no subsystems; reactions are grouped by the subsystem or pathway that their identifiers have in BiGG, VMH, KEGG or MetaCyc, so a group may be only a fragment of its pathway.

1. Betaine-aldehyde dehydrogenase, EC 1.2.1.8
   Betaine aldehyde + H2O + Nicotinamide adenine dinucleotide -> Glycine betaine + 2 H+ + Nicotinamide adenine dinucleotide - reduced  (cytosol)
   Genes: WP_014433207.1 or WP_044276995.1

2. Betaine-homocysteine S-methyltransferase, EC 2.1.1.5
   Glycine betaine + L-Homocysteine -> L-Methionine + N,N-Dimethylglycine  (cytosol)

3. DMGDH
   Flavin adenine dinucleotide oxidized + H2O + N,N-Dimethylglycine <-> Flavin adenine dinucleotide reduced + Formaldehyde + Sarcosine  (cytosol)

4. Glycine-cleavage complex, EC 1.4.4.2
   Glycine + H+ + Lipoylprotein -> CO2 + S Aminomethyldihydrolipoylprotein  (cytosol)

5. 2-Oxobutanoate dehydrogenase, cytosolic
   2-Oxobutanoate + Coenzyme A + Nicotinamide adenine dinucleotide -> CO2 + Nicotinamide adenine dinucleotide - reduced + Propanoyl-CoA  (cytosol)
   Genes: WP_014431464.1 and WP_014431465.1 and WP_014433196.1 and WP_014435094.1

Genes: WP_014433207.1, WP_044276995.1, WP_014431464.1, WP_014431465.1, WP_014433196.1, WP_014435094.1

Subsystem: Glycine, serine and threonine metabolism